AGORA2 Burkholderia cenocepacia MC0 3: Flavonoid, isoflavonoid, and polyphenol metabolism
Organism: Burkholderia cenocepacia MC0 3
30 reactions and 39 genes.

reaction | equation | compartment | EC | gene rule | PMID
S-Adenosyl-L-methionine:zymosterol C-methyltransferase | S-Adenosyl-L-methionine + zymosterol ⇌ S-Adenosyl-L-homocysteine + Fecosterol + proton | cytosol | - | BLS50_RS03300 [WP_006476535.1] or BCENMC03_RS05320 | -
S-Adenosyl-L-methionine: Cycloartenol Methyltransferase | S-Adenosyl-L-methionine + Cycloartenol ⇌ 24-Methylenecycloartanol + S-Adenosyl-L-homocysteine + proton | cytosol | - | BLS50_RS03300 [WP_006476535.1] or BCENMC03_RS05320 | -
S-Adenosyl-L-methionine:cytochrome-c-L-lysine N6-methyltransferase | Protein N6,N6-dimethyl-L-lysine + S-Adenosyl-L-methionine ⇌ Protein N6,N6,N6-trimethyl-L-lysine + S-Adenosyl-L-homocysteine | cytosol | - | BCENMC03_RS05085 | -
S-Adenosyl-L-methionine:calmodulin-L-lysine N6-methyltransferase | S-Adenosyl-L-methionine + Calmodulin L-lysine ⇌ S-Adenosyl-L-homocysteine + Calmodulin N6-methyl-L-lysine + proton | cytosol | - | BCENMC03_RS05085 | -
S-adenosyl-L-methionine:16-methoxy-2,3-dihydro-3-hydroxytabersonine N-methyltransferase | 16-Methoxy-2,3-dihydro-3-hydroxytabersonine + S-Adenosyl-L-methionine ⇌ S-Adenosyl-L-homocysteine + Deacetoxyvindoline + proton | cytosol | - | BCENMC03_RS03690 or panB [WP_006476834.1] or BCENMC03_RS20565 or WP_012338792.1 | -
S-Adenosyl-L-methionine:5,7,4-trihydroxyflavone 4-O-methyltransferase | S-Adenosyl-L-methionine + Apigenin ⇌ Acacetin + S-Adenosyl-L-homocysteine + proton | cytosol | - | BLS50_RS11720 [WP_006477998.1] or BCENMC03_RS13155 | -
UDP-glucose:cyanidin 3-O-rutinoside 5-O-beta-D-glucosyltransferase | Cyanidin 3-O-rhamnosylglucoside + UDPglucose ⇌ Cyanidin 3-O-rutinoside 5-O-beta-D-glucoside + proton + UDP | cytosol | - | BCENMC03_RS06700 | -
Deoxylimonate A-ring-lactonohydrolase | Deoxylimonate + Water ⇌ Deoxylimononic acid D-ring-lactone + proton | cytosol | - | BCENMC03_RS05185 | -
hydroxycinnamoyl-CoA:anthocyanidin 3,5-diglucoside 5-O-glucoside-6-O-hydroxycinnamoyltransferase | Caffeoyl-CoA + Pelargonidin 3,5-di-beta-D-glucoside ⇌ Coenzyme A + proton + Pelargonidin 3-glucoside 5-caffeoylglucoside | cytosol | - | BCENMC03_RS15190 | -
hydroxycinnamoyl-CoA:anthocyanidin 3,5-diglucoside 5-O-glucoside-6-O-hydroxycinnamoyltransferase | Caffeoyl-CoA + Delphinidin 3,5-diglucoside ⇌ Coenzyme A + Delphinidin 3-glucoside 5-caffoyl-glucoside + proton | cytosol | - | BCENMC03_RS15190 | -
hydroxycinnamoyl-CoA:anthocyanidin 3,5-diglucoside 5-O-glucoside-6-O-hydroxycinnamoyltransferase | 4-coumaroyl-CoA(4-) + Pelargonidin 3,5-di-beta-D-glucoside ⇌ Pelargonidin 3-O-beta-D-glucoside 5-O-(6-coumaroyl-beta-D-glucoside) + Coenzyme A | cytosol | - | BCENMC03_RS15190 | -
hydroxycinnamoyl-CoA:anthocyanidin 3,5-diglucoside 5-O-glucoside-6-O-hydroxycinnamoyltransferase | 4-coumaroyl-CoA(4-) + Delphinidin 3,5-diglucoside ⇌ Delphinidin 3-O-beta-D-glucoside 5-O-(6-coumaroyl-beta-D-glucoside) + Coenzyme A | cytosol | - | BCENMC03_RS15190 | -
hydroxycinnamoyl-CoA:anthocyanidin 3,5-diglucoside 5-O-glucoside-6-O-hydroxycinnamoyltransferase | Caffeoyl-CoA + Cyanin ⇌ Cyanidin 3-glucoside 5-caffeoylglucoside + Coenzyme A + proton | cytosol | - | BCENMC03_RS15190 | -
hydroxycinnamoyl-CoA:anthocyanidin 3,5-diglucoside 5-O-glucoside-6-O-hydroxycinnamoyltransferase | 4-coumaroyl-CoA(4-) + Cyanin ⇌ Cyanidin 3-O-beta-D-glucoside 5-O-(6-coumaroyl-beta-D-glucoside) + Coenzyme A | cytosol | - | BCENMC03_RS15190 | -
Kievitone-hydrate hydro-lyase | Kievitone hydrate ⇌ Water + Kievitone | cytosol | - | BCENMC03_RS18215 | -
(R)-limonene,NADPH: oxygen oxidoreductase (6-hydroxylating) | proton + (+)-Limonene + Nicotinamide adenine dinucleotide phosphate - reduced + O2 → Water + Nicotinamide adenine dinucleotide phosphate + (4S,6R)-trans-Carveol | cytosol | - | WP_012328485.1 | -
Malonyl-CoA:anthranilate N-malonyltransferase | anthranilate + Malonyl-CoA ⇌ Coenzyme A + N-Malonylanthranilate | cytosol | - | dapD [WP_006478479.1] or BCENMC03_RS10330 | -
4-Methylcatechol:oxygen 1,2-oxidoreductase(decyclizing) | 4-Methylcatechol + O2 ⇌ 3-Methyl-cis,cis-muconate + 2 proton | cytosol | - | BCENMC03_RS30670 or BCENMC03_RS18985 or WP_006479533.1 or WP_012336675.1 | -
(R)-mandelate:NAD+ 2-oxidoreductase | Nicotinamide adenine dinucleotide + (R)-Mandelate ⇌ Benzoylformate + proton + Nicotinamide adenine dinucleotide - reduced | cytosol | - | BCENMC03_RS18085 or asd [WP_012338485.1] | -
RCH2NH2:oxygen oxidoreductase(deaminating)(flavin-containing) | Water + proton + O2 + RCH2NH2 → Aldehyde + Hydrogen peroxide + Ammonium | cytosol | - | BCENMC03_RS21960 | -
UDP-glucose:pelargonidin 3-O-rutinoside 5-O-beta-D-glucosyltransferase | Pelargonidin 3-O-rutinoside + UDPglucose ⇌ proton + Pelargonidin 3-rutinoside-5-glucopyranoside + UDP | cytosol | - | BCENMC03_RS06700 | -
Feruloyl-CoA:quinate O-(hydroxycinnamoyl)transferase | Feruloyl-CoA + Quinate ⇌ Coenzyme A + proton + O-Feruloylquinate | cytosol | - | BCENMC03_RS29045 | -
quercetin:oxygen 2,3-oxidoreductase (decyclizing) | O2 + Quercetin ⇌ 2-Protocatechoylphloroglucinolcarboxylate + carbon monoxide | cytosol | - | WP_012328984.1 or BLS50_RS33800 [WP_011549308.1] or WP_012328170.1 | -
(R)-(+)-Citronellal:NAD+ Oxidoreductase | Water + Nicotinamide adenine dinucleotide + (R)-(+)-Citronellal ⇌ Citronellate + 2 proton + Nicotinamide adenine dinucleotide - reduced | cytosol | - | asd [WP_012338485.1] or BCENMC03_RS18085 | -
(S)-(-)-Citronellal:NAD+ Oxidoreductase | Water + Nicotinamide adenine dinucleotide + (S)-3,7-Dimethyloct-6-enal ⇌ Citronellate + 2 proton + Nicotinamide adenine dinucleotide - reduced | cytosol | - | asd [WP_012338485.1] or BCENMC03_RS18085 | -
thiomorpholine-3-carboxylate:NADP+ 5,6-oxidoreductase | Nicotinamide adenine dinucleotide phosphate + Thiomorpholine 3-carboxylate ⇌ 3,4-Dehydrothiomorpholine-3-carboxylate + proton + Nicotinamide adenine dinucleotide phosphate - reduced | cytosol | - | WP_012327743.1 or WP_012337125.1 or WP_012337045.1 or BLS50_RS25170 [WP_006480199.1] or BCENMC03_RS33175 or BLS50_RS27330 [WP_012339459.1] or WP_012338613.1 | -
thiomorpholine-3-carboxylate:NAD+ 5,6-oxidoreductase | Nicotinamide adenine dinucleotide + Thiomorpholine 3-carboxylate ⇌ 3,4-Dehydrothiomorpholine-3-carboxylate + proton + Nicotinamide adenine dinucleotide - reduced | cytosol | - | BLS50_RS27330 [WP_012339459.1] or WP_012338613.1 or WP_012337045.1 or WP_012337125.1 or WP_012327743.1 or BCENMC03_RS33175 or BLS50_RS25170 [WP_006480199.1] | -
UDPglucose:gibberellin 2-O-beta-D-glucosyltransferase | Gibberellin 3 + UDPglucose ⇌ Gibberellin 2-O-beta-D-glucoside + proton + UDP | cytosol | - | BCENMC03_RS18605 | -
violaxanthin-neoxanthin isomerase (epoxide-opening) | Violaxanthin ⇌ Neoxanthin | cytosol | - | BCENMC03_RS14530 or WP_012339387.1 or WP_006480031.1 or WP_012327904.1 | -
violaxanthin-neoxanthin isomerase (epoxide-opening) | 9-cis-Neoxanthin ⇌ 9-cis-Violaxanthin | cytosol | - | WP_012327904.1 or WP_006480031.1 or WP_012339387.1 or BCENMC03_RS14530 | -

Genes: BLS50_RS03300, BCENMC03_RS05320, BCENMC03_RS05085, BCENMC03_RS06700, BCENMC03_RS05185, BCENMC03_RS15190, BCENMC03_RS18215, WP_012328485.1, dapD, BCENMC03_RS10330, BCENMC03_RS30670, BCENMC03_RS18985, WP_006479533.1, WP_012336675.1, BCENMC03_RS03690, panB, BCENMC03_RS20565, WP_012338792.1, BCENMC03_RS18085, asd, BCENMC03_RS21960, BCENMC03_RS29045, WP_012328984.1, BLS50_RS33800, WP_012328170.1, BLS50_RS11720, BCENMC03_RS13155, WP_012327743.1, WP_012337125.1, WP_012337045.1, BLS50_RS25170, BCENMC03_RS33175, BLS50_RS27330, WP_012338613.1, BCENMC03_RS18605, BCENMC03_RS14530, WP_012339387.1, WP_006480031.1, WP_012327904.1